UDP-N-acetyl-alpha-D-glucosamine biosynthesis in Methanocaldococcus vulcanius M7

Class: Nucleotide-sugar biosynthesis. Proteins placed by automatic annotation (unreviewed entries).

Sub-pathway: UDP-N-acetyl-alpha-D-glucosamine from N-acetyl-alpha-D-glucosamine 1-phosphate
Step 1 of 1: UDP-N-acetylglucosamine diphosphorylase (EC 2.7.7.23); glucosamine-1-phosphate N-acetyltransferase (EC 2.3.1.157). Genes: Metvu_1273 (C9RHS5)
  N-acetyl-alpha-D-glucosamine 1-phosphate + UTP + H(+) = UDP-N-acetyl-alpha-D-glucosamine + diphosphate [RHEA:13509]
  alpha-D-glucosamine 1-phosphate + acetyl-CoA = N-acetyl-alpha-D-glucosamine 1-phosphate + CoA + H(+) [RHEA:13725]
